A KEGG organism pathway
Organism: Paracoccus tegillarcae (Prokaryotes > Bacteria > Alphaproteobacteria > Paracoccus)
Genes are placed on KEGG's reference pathway by orthology. The organism may not use every step.

[Interactions and regulation (reference wiring, genes placed by orthology)]
* Key: -> activation, -| inhibition, => induced expression, =| repressed expression, --- binding, -+- dissociation, ..> indirect effect, -/- lost interaction, ... state change.
* Orthophosphate is linked to the complex of CUV01_05785 [pstB] + pstA + pstC + CUV01_05800 [pstS] (relation type not given)
* Tungstate is linked to the complex of CUV01_04970 [tupC] + CUV01_04965 [tupB] + CUV01_04975 [tupA] (relation type not given)
* Capsular polysaccharide is linked to the complex of CUV01_07005 [kpsM] + CUV01_07015 [kpsT]/CUV01_14465 [kpsT] + CUV01_07010 [kpsE]/CUV01_14460 [kpsE] (relation type not given)
* Spermidine/Putrescine is linked to the complex of CUV01_16010 [potA] + CUV01_16000 [potB] + CUV01_16005 [potC] + CUV01_17445 [potD] (relation type not given)
* Thiamine is linked to the complex of CUV01_08925 [thiQ] + CUV01_08920 [thiP] + tbpA (relation type not given)
* Fe3+ is linked to the complex of CUV01_06250 [afuC]/CUV01_07730 [afuC]/CUV01_12045 [afuC] + CUV01_03655 [afuB]/CUV01_06245 [afuB]/CUV01_12050 [afuB] + CUV01_01440 [afuA] group (CUV01_01440 [afuA], CUV01_06240 [afuA], CUV01_12055 [afuA], CUV01_17865 [afuA]) (relation type not given)
* Molybdate is linked to the complex of modC + CUV01_07970 [modB] + modA (relation type not given)
* L-Amino acid is linked to the complex of CUV01_03560 [aapP] + CUV01_03565 [aapM] + CUV01_03570 [aapQ] + CUV01_03575 [aapJ] (relation type not given)
* Lipoprotein is linked to the complex of CUV01_00905 [lolD] + CUV01_00910 [lolC_E_F] (relation type not given)
* S-Methyl-L-cysteine is linked to the complex of CUV01_07505 [yxeO] + CUV01_07500 [yxeN] + CUV01_07495 [yxeM] (relation type not given)
* Lipopolysaccharide is linked to the complex of lptB + lptG + lptF (relation type not given)
* Heme is linked to the complex of ccmA + ccmB + CUV01_11460 [ccmC] (relation type not given)
* Maltose/Maltodextrin is linked to CUV01_02020 [malK] group (CUV01_02020 [malK], CUV01_05880 [malK], CUV01_09175 [malK], CUV01_03355 [msmX], CUV01_05825 [msmX], CUV01_07805 [msmX], CUV01_13430 [msmX]) (relation type not given)
* Betaine/Choline/L-Proline is linked to the complex of choV/CUV01_01390 [proV] + choW/CUV01_01395 [proW] + CUV01_01400 [proX]/CUV01_02820 [proX]/CUV01_15675 [proX] (relation type not given)
* Galactose oligosaccharide/Cyclomaltodextrin/Maltodextrin is linked to CUV01_02020 [malK] group (relation type not given)
* L-Valine/L-Leucine/L-Isoleucine is linked to the complex of CUV01_00450 [livF] group (CUV01_00450 [livF], CUV01_02490 [livF], CUV01_04450 [livF], CUV01_13050 [livF], CUV01_14100 [livF]) + CUV01_00455 [livG] group (CUV01_00455 [livG], CUV01_02495 [livG], CUV01_04475 [livG], CUV01_13045 [livG], CUV01_14105 [livG]) + CUV01_00460 [livM] group (CUV01_00460 [livM], CUV01_02500 [livM], CUV01_04460 [livM], CUV01_13060 [livM], CUV01_14085 [livM]) + CUV01_00465 [livH] group (CUV01_00465 [livH], CUV01_02505 [livH], CUV01_04470 [livH], CUV01_13055 [livH], CUV01_14090 [livH]) + CUV01_00470 [livK] group (CUV01_00470 [livK], CUV01_02510 [livK], CUV01_04455 [livK], CUV01_13065 [livK], CUV01_14110 [livK]) (relation type not given)
* Melibiose/Raffinose/Isomaltotriose is linked to the complex of CUV01_03355 [msmX] group (CUV01_03355 [msmX], CUV01_05825 [msmX], CUV01_07805 [msmX], CUV01_13430 [msmX]) + CUV01_02010 [msmG] + CUV01_02005 [msmF] + CUV01_02000 [msmE] (relation type not given)
* Mannitol/D-Sorbitol is linked to the complex of CUV01_02020 [malK] group + CUV01_05885 [smoG] + CUV01_05890 [smoF] + CUV01_05895 [smoE] (relation type not given)
* Urea is linked to the complex of urtE + urtD + urtC + urtB + urtA (relation type not given)
* Sucrose/Maltose/alpha,alpha-Trehalose is linked to the complex of CUV01_07635 [aglE] + CUV01_07615 [aglK] group (CUV01_07615 [aglK], CUV01_03355 [msmX], CUV01_05825 [msmX], CUV01_07805 [msmX], CUV01_13430 [msmX]) + CUV01_07625 [aglG] + CUV01_07630 [aglF] (relation type not given)
* Pectate/D-Galacturonate is linked to the complex of CUV01_13995 [togA] + CUV01_13990 [togN] + CUV01_13985 [togM] + CUV01_14000 [togB] (relation type not given)
* Digalacturonate is linked to the complex of CUV01_09170 [aguG] + CUV01_09165 [aguF] + CUV01_09160 [aguE] (relation type not given)
* Aldotetraouronic acid is linked to the complex of CUV01_03345 [lplC] + CUV01_03350 [lplB] + CUV01_03340 [lplA] (relation type not given)
* Oligopeptide is linked to the complex of CUV01_16610 [oppF] + oppD + CUV01_16600 [oppC] + CUV01_16595 [oppB] + CUV01_16590 [oppA] (relation type not given)
* alpha,alpha-Trehalose/Maltose is linked to the complex of CUV01_02020 [malK]/CUV01_05880 [malK]/CUV01_09175 [malK] + CUV01_13810 [thuE] (relation type not given)
* Cellobiose is linked to CUV01_03355 [msmX] group (relation type not given)
* alpha-1,5-L-Arabinobiose/alpha-1,5-L-Arabinotriose/alpha-1,5-L-Arabinotetraose is linked to CUV01_03355 [msmX] group (relation type not given)
* Chitobiose is linked to CUV01_03355 [msmX] group (relation type not given)
* Phospholipid is linked to the complex of CUV01_01275 [mlaF] + CUV01_01280 [mlaE] + CUV01_09360 [mlaC] + CUV01_15595 [mlaD] (relation type not given)
* D-Glucose/D-Mannose is linked to the complex of CUV01_03355 [msmX] group + CUV01_07800 [gtsC] + CUV01_07795 [gtsB] + CUV01_07790 [gtsA] (relation type not given)
* Adenosine/Inosine/Uridine is linked to the complex of CUV01_02685 [bmpA]/CUV01_05160 [bmpA] + CUV01_02700 [nupC]/CUV01_05155 [nupC] + CUV01_02690 [nupA]/CUV01_05140 [nupA] + CUV01_02695 [nupB]/CUV01_05145 [nupB] (relation type not given)
* Zinc cation is linked to the complex of znuC + CUV01_11075 [znuB] + CUV01_11060 [znuA]/CUV01_15170 [znuA] (relation type not given)
* Fe2+/Manganese is linked to the complex of CUV01_00110 [sitB] + CUV01_00120 [sitD]/CUV01_18415 [sitD] + CUV01_00115 [sitC]/CUV01_18410 [sitC] + CUV01_00105 [sitA]/CUV01_18400 [sitA] (relation type not given)
* AI-2/D-Ribose/D-Xylose is linked to the complex of CUV01_05935 [rbsA] + CUV01_05940 [rbsC]/CUV01_06075 [rbsC] + CUV01_05945 [rbsB]/CUV01_06080 [rbsB] (relation type not given)
* D-Fructose is linked to the complex of CUV01_00295 [frcA] + CUV01_00300 [frcC] + CUV01_00305 [frcB] (relation type not given)
* sn-Glycerol 3-phosphate is linked to the complex of ugpC + CUV01_08135 [ugpE] + CUV01_08130 [ugpA] + CUV01_08125 [ugpB] (relation type not given)
* myo-Inositol is linked to the complex of CUV01_06195 [inositol transport system ATP-binding protein] + CUV01_06200 [inositol transport system permease protein] + CUV01_06190 [inositol transport system substrate-binding protein]/CUV01_06205 [inositol transport system substrate-binding protein] (relation type not given)
* Glycerol is linked to the complex of CUV01_07990 [glpS] + CUV01_08005 [glpQ] + CUV01_08000 [glpP] + CUV01_08015 [glpV] + CUV01_07995 [glpT] (relation type not given)

[Genes]
* CUV01_04975: sulfate transporter [K05772]
* CUV01_04965: ABC transporter permease [K05773]
* CUV01_04970: ABC transporter ATP-binding protein [K06857; EC 7.3.2.6]
* modA (CUV01_07965): molybdate ABC transporter substrate-binding protein [K02020]
* modA (CUV01_12350): molybdate ABC transporter substrate-binding protein [K02020]
* CUV01_07970: molybdate ABC transporter permease subunit [K02018]
* modC (CUV01_07975): molybdenum ABC transporter ATP-binding protein [K02017; EC 7.3.2.5]
* CUV01_01440: iron-binding protein [K02012]
* CUV01_06240: iron ABC transporter substrate-binding protein [K02012]
* CUV01_12055: ABC transporter substrate-binding protein [K02012]
* CUV01_17865: iron ABC transporter substrate-binding protein [K02012]
* CUV01_03655: iron ABC transporter permease [K02011]
* CUV01_06245: iron ABC transporter permease [K02011]
* CUV01_12050: ABC transporter permease [K02011]
* CUV01_06250: ABC transporter ATP-binding protein [K02010; EC 7.2.2.7]
* CUV01_07730: Fe3+/spermidine/putrescine ABC transporter ATP-binding protein [K02010; EC 7.2.2.7]
* CUV01_12045: polyamine ABC transporter ATP-binding protein [K02010; EC 7.2.2.7]
* tbpA (CUV01_08915): thiamine ABC transporter substrate-binding protein [K02064]
* CUV01_08920: thiamine/thiamine pyrophosphate ABC transporter permease ThiP [K02063]
* CUV01_08925: thiamine ABC transporter ATP-binding protein [K02062; EC 7.6.2.15]
* CUV01_17445: polyamine ABC transporter substrate-binding protein [K11069]
* CUV01_16005: spermidine/putrescine ABC transporter [K11070]
* CUV01_16000: ABC transporter permease [K11071]
* CUV01_16010: Fe3+/spermidine/putrescine ABC transporter ATP-binding protein [K11072; EC 7.6.2.11]
* CUV01_01400: ABC transporter substrate-binding protein [K02002]
* CUV01_02820: glycine/betaine ABC transporter substrate-binding protein [K02002]
* CUV01_15675: glycine/betaine ABC transporter substrate-binding protein [K02002]
* CUV01_01395: ABC transporter permease [K02001]
* choW (CUV01_15670): choline ABC transporter permease subunit [K02001]
* CUV01_01390: proline/glycine betaine ABC transporter ATP-binding protein [K02000; EC 7.6.2.9]
* choV (CUV01_15665): choline ABC transporter ATP-binding protein [K02000; EC 7.6.2.9]
* CUV01_02020: sugar ABC transporter ATP-binding protein [K10111; EC 7.5.2.-]
* CUV01_05880: sugar ABC transporter ATP-binding protein [K10111; EC 7.5.2.-]
* CUV01_09175: ABC transporter ATP-binding protein [K10111; EC 7.5.2.-]
* CUV01_03355: ABC transporter [K10112; EC 7.5.2.-]
* CUV01_05825: sugar ABC transporter ATP-binding protein [K10112; EC 7.5.2.-]
* CUV01_07805: sugar ABC transporter ATP-binding protein [K10112; EC 7.5.2.-]
* CUV01_13430: ABC transporter ATP-binding protein [K10112; EC 7.5.2.-]
* CUV01_02000: sugar ABC transporter substrate-binding protein [K10117]
* CUV01_02005: ABC transporter permease [K10118]
* CUV01_02010: carbohydrate ABC transporter permease [K10119]
* CUV01_05895: sugar ABC transporter substrate-binding protein [K10227]
* CUV01_05890: sugar ABC transporter permease [K10228]
* CUV01_05885: sugar ABC transporter permease [K10229]
* CUV01_07635: alpha-glucoside ABC transporter substrate-binding protein [K10232]
* CUV01_07630: alpha-glucoside ABC transporter permease [K10233]
* CUV01_07625: ABC transporter permease [K10234]
* CUV01_07615: ABC transporter ATP-binding protein [K10235]
* CUV01_14000: carbohydrate ABC transporter substrate-binding protein [K10192]
* CUV01_13985: sugar ABC transporter permease [K10193]
* CUV01_13990: sugar ABC transporter permease [K10194]
* CUV01_13995: sugar ABC transporter ATP-binding protein [K10195]
* CUV01_09160: ABC transporter substrate-binding protein [K17241]
* CUV01_09165: sugar ABC transporter permease [K17242]
* CUV01_09170: ABC transporter permease [K17243]
* CUV01_03340: sugar ABC transporter permease [K17318]
* CUV01_03350: sugar ABC transporter permease [K17319]
* CUV01_03345: carbohydrate ABC transporter permease [K17320]
* CUV01_13810: ABC transporter substrate-binding protein [K10236]
* CUV01_09360: ABC transporter [K07323]
* CUV01_15595: outer membrane lipid asymmetry maintenance protein MlaD [K02067]
* CUV01_01280: ABC transporter permease [K02066]
* CUV01_01275: ABC transporter ATP-binding protein [K02065]
* CUV01_02685: BMP family ABC transporter substrate-binding protein [K07335]
* CUV01_05160: BMP family ABC transporter substrate-binding protein [K07335]
* CUV01_02695: sugar ABC transporter permease [K23535]
* CUV01_05145: sugar ABC transporter permease [K23535]
* CUV01_02700: sugar ABC transporter permease [K23536]
* CUV01_05155: ABC transporter permease [K23536]
* CUV01_02690: heme ABC transporter ATP-binding protein [K23537]
* CUV01_05140: ABC transporter [K23537]
* CUV01_07790: sugar ABC transporter substrate-binding protein [K17315]
* CUV01_07795: ABC transporter permease [K17316]
* CUV01_07800: sugar ABC transporter permease [K17317]
* CUV01_05945: ABC transporter substrate-binding protein [K10439]
* CUV01_06080: sugar ABC transporter substrate-binding protein [K10439]
* CUV01_05940: ABC transporter permease [K10440]
* CUV01_06075: sugar ABC transporter permease [K10440]
* CUV01_05935: ABC transporter ATP-binding protein [K10441; EC 7.5.2.7]
* CUV01_00305: sugar ABC transporter [K10552]
* CUV01_00300: ABC transporter permease [K10553]
* CUV01_00295: sugar ABC transporter ATP-binding protein [K10554]
* CUV01_06190: rhizopine-binding protein [K17213]
* CUV01_06205: rhizopine-binding protein [K17213]
* CUV01_06200: ABC transporter [K17214]
* CUV01_06195: ABC transporter ATP-binding protein [K17215]
* CUV01_08015: ABC transporter substrate-binding protein [K17321]
* CUV01_08000: ABC transporter permease [K17322]
* CUV01_08005: sugar ABC transporter permease [K17323]
* CUV01_07990: ABC transporter ATP-binding protein [K17324]
* CUV01_07995: ABC transporter ATP-binding protein [K17325]
* CUV01_08125: sn-glycerol-3-phosphate ABC transporter substrate-binding protein UgpB [K05813]
* CUV01_08130: sn-glycerol-3-phosphate ABC transporter permease UgpA [K05814]
* CUV01_08135: sn-glycerol-3-phosphate ABC transporter permease UgpE [K05815]
* ugpC (CUV01_08140): sn-glycerol-3-phosphate ABC transporter ATP-binding protein UgpC [K05816; EC 7.6.2.10]
* CUV01_05800: phosphate ABC transporter substrate-binding protein [K02040]
* pstC (CUV01_05795): phosphate ABC transporter permease subunit PstC [K02037]
* pstA (CUV01_05790): phosphate ABC transporter, permease protein PstA [K02038]
* CUV01_05785: phosphate ABC transporter ATP-binding protein [K02036; EC 7.3.2.1]
* CUV01_03575: amino acid ABC transporter substrate-binding protein [K09969]
* CUV01_03570: amino acid ABC transporter permease [K09970]
* CUV01_03565: amino acid ABC transporter permease [K09971]
* CUV01_03560: ABC transporter ATP-binding protein [K09972; EC 7.4.2.1]
* CUV01_07495: amino acid ABC transporter substrate-binding protein [K16961]
* CUV01_07500: ABC transporter permease [K16962]
* CUV01_07505: amino acid ABC transporter ATP-binding protein [K16963]
* CUV01_00470: branched-chain amino acid ABC transporter substrate-binding protein [K01999]
* CUV01_02510: ABC transporter substrate-binding protein [K01999]
* CUV01_04455: ABC transporter permease [K01999]
* CUV01_13065: branched-chain amino acid ABC transporter substrate-binding protein [K01999]
* CUV01_14110: branched-chain amino acid ABC transporter substrate-binding protein [K01999]
* CUV01_00465: branched-chain amino acid ABC transporter permease [K01997]
* CUV01_02505: branched-chain amino acid ABC transporter permease [K01997]
* CUV01_04470: branched-chain amino acid ABC transporter permease [K01997]
* CUV01_13055: branched-chain amino acid ABC transporter permease [K01997]
* CUV01_14090: branched-chain amino acid ABC transporter permease [K01997]
* CUV01_00460: branched-chain amino acid ABC transporter permease [K01998]
* CUV01_02500: branched-chain amino acid ABC transporter permease [K01998]
* CUV01_04460: branched-chain amino acid ABC transporter permease [K01998]
* CUV01_13060: branched-chain amino acid ABC transporter permease [K01998]
* CUV01_14085: branched-chain amino acid ABC transporter permease [K01998]
* CUV01_00455: ABC transporter ATP-binding protein [K01995]
* CUV01_02495: ABC transporter ATP-binding protein [K01995]
* CUV01_04475: ABC transporter ATP-binding protein [K01995]
* CUV01_13045: ABC transporter ATP-binding protein [K01995]
* CUV01_14105: ABC transporter ATP-binding protein [K01995]
* CUV01_00450: ABC transporter ATP-binding protein [K01996]
* CUV01_02490: ABC transporter ATP-binding protein [K01996]
* CUV01_04450: ABC transporter ATP-binding protein [K01996]
* CUV01_13050: ABC transporter ATP-binding protein [K01996]
* CUV01_14100: ABC transporter ATP-binding protein [K01996]
* urtA (CUV01_14735): urea ABC transporter substrate-binding protein [K11959]
* urtB (CUV01_14730): urea ABC transporter permease subunit UrtB [K11960]
* urtC (CUV01_14725): urea ABC transporter permease subunit UrtC [K11961]
* urtD (CUV01_14720): urea ABC transporter ATP-binding protein UrtD [K11962]
* urtE (CUV01_14715): urea ABC transporter ATP-binding subunit UrtE [K11963]
* CUV01_16590: oligopeptide ABC transporter substrate-binding protein OppA [K15580]
* CUV01_16595: oligopeptide ABC transporter permease OppB [K15581]
* CUV01_16600: peptide ABC transporter permease [K15582]
* oppD (CUV01_16605): ABC transporter ATP-binding protein [K15583]
* CUV01_16610: oligopeptide ABC transporter ATP-binding protein OppF [K10823]
* CUV01_14375: ABC transporter substrate-binding protein [K13893]
* CUV01_14380: microcin ABC transporter permease [K13894]
* CUV01_14385: peptide ABC transporter permease [K13895]
* CUV01_14390: microcin ABC transporter ATP-binding protein [K13896]
* CUV01_11060: zinc ABC transporter substrate-binding protein [K09815]
* CUV01_15170: metal-binding protein ZinT [K09815]
* CUV01_11075: hypothetical protein [K09816]
* znuC (CUV01_11070): zinc ABC transporter ATP-binding protein ZnuC [K09817; EC 7.2.2.20]
* CUV01_00105: iron ABC transporter substrate-binding protein [K11604]
* CUV01_18400: iron ABC transporter substrate-binding protein [K11604]
* CUV01_00115: hypothetical protein [K11605]
* CUV01_18410: hypothetical protein [K11605]
* CUV01_00120: hypothetical protein [K11606]
* CUV01_18415: hypothetical protein [K11606]
* CUV01_00110: manganese/iron transporter ATP-binding protein [K11607]
* CUV01_07010: capsule biosynthesis protein [K10107]
* CUV01_14460: capsule biosynthesis protein [K10107]
* CUV01_07005: sugar ABC transporter permease [K09688]
* CUV01_07015: ABC transporter ATP-binding protein [K09689; EC 7.6.2.12]
* CUV01_14465: ABC transporter [K09689; EC 7.6.2.12]
* CUV01_00910: lipoprotein-releasing system transmembrane subunit LolC [K09808]
* CUV01_00905: ABC transporter [K09810; EC 7.6.2.-]
* CUV01_11460: transcriptional regulator [K02195]
* ccmB (CUV01_11455): heme exporter protein CcmB [K02194]
* ccmA (CUV01_11450): heme ABC exporter ATP-binding protein CcmA [K02193; EC 7.6.2.5]
* lptF (CUV01_00990): LPS export ABC transporter permease LptF [K07091]
* lptG (CUV01_00995): LPS export ABC transporter permease LptG [K11720]
* lptB (CUV01_04745): LPS export ABC transporter ATP-binding protein [K06861; EC 7.5.2.5]
* CUV01_09445: cell division protein FtsX [K09811]
* CUV01_09440: cell division protein FtsE [K09812]
* CUV01_05200: ABC transporter ATP-binding protein [K11085; EC 7.5.2.6]
* CUV01_10075: multidrug ABC transporter ATP-binding protein [K18893]
* CUV01_03730: type I secretion system permease/ATPase [K12536]
* CUV01_09350: type I secretion system permease/ATPase [K12536]
* CUV01_12660: ABC transporter [K16012]
* CUV01_12655: cysteine ABC transporter permease [K16013]

This pathway is ABC transporters - Paracoccus tegillarcae.
KEGG pathway paro02010
Class: Environmental Information Processing > Membrane transport
